L-histidine biosynthesis in Mycetocola reblochoni REB411

Class: Amino-acid biosynthesis. Proteins placed by automatic annotation (unreviewed entries).

Sub-pathway: L-histidine from 5-phospho-alpha-D-ribose 1-diphosphate
Step 1 of 9: ATP phosphoribosyltransferase (EC 2.4.2.17). Genes: hisG (FM119_05260, A0A1R4J487)
  1-(5-phospho-beta-D-ribosyl)-ATP + diphosphate = 5-phospho-alpha-D-ribose 1-diphosphate + ATP [RHEA:18473]
Step 2 of 9: phosphoribosyl-ATP diphosphatase (EC 3.6.1.31). Genes: hisE (FM119_05255, A0A1R4J567)
  1-(5-phospho-beta-D-ribosyl)-ATP + H2O = 1-(5-phospho-beta-D-ribosyl)-5'-AMP + diphosphate + H(+) [RHEA:22828]
Step 3 of 9: phosphoribosyl-AMP cyclohydrolase (EC 3.5.4.19); phosphoribosyl-ATP diphosphatase (EC 3.6.1.31). Genes: hisI (FM119_05270, A0A1R4J455)
  1-(5-phospho-beta-D-ribosyl)-5'-AMP + H2O = 1-(5-phospho-beta-D-ribosyl)-5-[(5-phospho-beta-D-ribosylamino)methylideneamino]imidazole-4-carboxamide [RHEA:20049]
  1-(5-phospho-beta-D-ribosyl)-ATP + H2O = 1-(5-phospho-beta-D-ribosyl)-5'-AMP + diphosphate + H(+) [RHEA:22828]
Step 4 of 9: 1-(5-phosphoribosyl)-5-[(5-phosphoribosylamino)methylideneamino]imidazole-4-carboxamide isomerase (EC 5.3.1.16). Genes: hisA (FM119_01310, A0A1R4IE89)
  1-(5-phospho-beta-D-ribosyl)-5-[(5-phospho-beta-D-ribosylamino)methylideneamino]imidazole-4-carboxamide = 5-[(5-phospho-1-deoxy-D-ribulos-1-ylimino)methylamino]-1-(5-phospho-beta-D-ribosyl)imidazole-4-carboxamide [RHEA:15469]
Step 5 of 9: imidazole glycerol-phosphate synthase (EC 4.3.2.10). Genes: hisF (FM119_05265, A0A1R4J445)
  5-[(5-phospho-1-deoxy-D-ribulos-1-ylimino)methylamino]-1-(5-phospho-beta-D-ribosyl)imidazole-4-carboxamide + L-glutamine = D-erythro-1-(imidazol-4-yl)glycerol 3-phosphate + 5-amino-1-(5-phospho-beta-D-ribosyl)imidazole-4-carboxamide + L-glutamate + H(+) [RHEA:24793]
Step 5 of 9: imidazole glycerol-phosphate synthase (EC 4.3.2.10); glutaminase (EC 3.5.1.2). Genes: FM119_01315 (A0A1R4IE93)
  5-[(5-phospho-1-deoxy-D-ribulos-1-ylimino)methylamino]-1-(5-phospho-beta-D-ribosyl)imidazole-4-carboxamide + L-glutamine = D-erythro-1-(imidazol-4-yl)glycerol 3-phosphate + 5-amino-1-(5-phospho-beta-D-ribosyl)imidazole-4-carboxamide + L-glutamate + H(+) [RHEA:24793]
  L-glutamine + H2O = L-glutamate + NH4(+) [RHEA:15889]
Step 6 of 9: imidazoleglycerol-phosphate dehydratase (EC 4.2.1.19). Genes: hisB (FM119_01320, A0A1R4IE56)
  D-erythro-1-(imidazol-4-yl)glycerol 3-phosphate = 3-(imidazol-4-yl)-2-oxopropyl phosphate + H2O [RHEA:11040]
Step 7 of 9: histidinol-phosphate transaminase (EC 2.6.1.9). Genes: hisC (FM119_01325, A0A1R4IE61)
  L-histidinol phosphate + 2-oxoglutarate = 3-(imidazol-4-yl)-2-oxopropyl phosphate + L-glutamate [RHEA:23744]
Step 9 of 9: histidinol dehydrogenase (EC 1.1.1.23). Genes: hisD (FM119_05770, A0A1R4J6U1)
  L-histidinol + 2 NAD(+) + H2O = L-histidine + 2 NADH + 3 H(+) [RHEA:20641]
